Incenp
Organism: Rattus norvegicus (translated from human by orthology)
Evidence: text mining, prediction, high-throughput screens or automatic expansion of pathway diagrams; not curated as such by hand
Identifier: A0A8I5ZZ56

Text-mined or predicted regulation:
Ccnb1 acts on Incenp [REACH, Sparser; PMID 24656812, 32245944]
Prkcb (Protein kinase C beta type) acts on Incenp [NetworKIN; PMID 17570479]
Prkg1 acts on Incenp [NetworKIN; PMID 17570479]
Rps6ka3 acts on Incenp [NetworKIN; PMID 17570479]
Fos (Protein c-Fos) regulates transcription of Incenp [ENCODE-proximal, PAZAR, DoRothEA confidence D; PMID 20139302]
Transcription factors without a cited paper, each regulates transcription of Incenp: A0A8I5ZMQ8, Tp53 [ARACNe-GTEx, PAZAR, DoRothEA confidence D]; Cebpz, Nfyb, Sp2 [ReMap, DoRothEA confidence D]; E2f4 [ENCODE-proximal, PAZAR, DoRothEA confidence D]; Egr1 [JASPAR, PAZAR, DoRothEA confidence C]; Ets1, Foxa1, Gata3, Mitf, Tfap2c, Zfp263 [PAZAR, DoRothEA confidence D]